Cell Envelope Biosynthesis in Sporolactobacillus nakayamae ATCC 700379
Subsystem of EMBL GEMs Sporolactobacillus nakayamae ATCC 700379, a genome-scale metabolic model of Sporolactobacillus nakayamae ATCC 700379. It holds 102 reactions and 42 genes.
The model file names no subsystems; reactions are grouped by the subsystem or pathway that their identifiers have in BiGG, VMH, KEGG or MetaCyc, so a group may be only a fragment of its pathway.

1. 3-oxoacyl-[acyl-carrier-protein] reductase (n-C4:0) (3OAR40), EC 1.1.1.100
   Acetoacetyl-ACP + H+ + NADPH <=> (3R)-3-Hydroxyacyl-[acyl-carrier protein] + NADP+  (cytosol)
   Genes: WP_093671325.1 or WP_093673146.1 or WP_093673239.1 or WP_093673428.1 or WP_093674616.1

2. 3-hydroxyacyl-[acyl-carrier-protein] dehydratase (n-C4:0) (3HAD40), EC 4.2.1.58
   (3R)-3-Hydroxyacyl-[acyl-carrier protein] => But-2-enoyl-[acyl-carrier protein] + H2O  (cytosol)

3. Enoyl-[acyl-carrier-protein] reductase (NADH) (n-C4:0) (EAR40x), EC 2.3.1.-
   But-2-enoyl-[acyl-carrier protein] + H+ + NADH => Butyryl-ACP (n-C4:0ACP) + NAD+  (cytosol)

4. 3-oxoacyl-[acyl-carrier-protein] synthase (n-C6:0) (3OAS60), EC 2.3.1.86
   Butyryl-ACP (n-C4:0ACP) + H+ + Malonyl-[acyl-carrier protein] => 3-Oxohexanoyl-[acyl-carrier protein] + Acyl carrier protein + CO2  (cytosol)
   Genes: WP_093674286.1

5. 3-oxoacyl-[acyl-carrier-protein] reductase (n-C6:0) (3OAR60), EC 2.3.1.86
   3-Oxohexanoyl-[acyl-carrier protein] + H+ + NADPH <=> (R)-3-Hydroxyhexanoyl-[acyl-carrier protein] + NADP+  (cytosol)
   Genes: WP_093671325.1 or WP_093673146.1 or WP_093673239.1 or WP_093673428.1 or WP_093674616.1

6. 3-hydroxyacyl-[acyl-carrier-protein] dehydratase (n-C6:0) (3HAD60), EC 4.2.1.59
   (R)-3-Hydroxyhexanoyl-[acyl-carrier protein] => H2O + Trans-Hex-2-enoyl-[acyl-carrier protein]  (cytosol)

7. Enoyl-[acyl-carrier-protein] reductase (NADH) (n-C6:0) (EAR60x), EC 2.3.1.-
   H+ + NADH + Trans-Hex-2-enoyl-[acyl-carrier protein] => Hexanoyl-ACP (n-C6:0ACP) + NAD+  (cytosol)

8. 3-oxoacyl-[acyl-carrier-protein] synthase (n-C8:0) (3OAS80), EC 2.3.1.86
   H+ + Hexanoyl-ACP (n-C6:0ACP) + Malonyl-[acyl-carrier protein] => 3-Oxooctanoyl-[acyl-carrier protein] + Acyl carrier protein + CO2  (cytosol)
   Genes: WP_093674286.1

9. 3-oxoacyl-[acyl-carrier-protein] reductase (n-C8:0) (3OAR80), EC 2.3.1.86
   3-Oxooctanoyl-[acyl-carrier protein] + H+ + NADPH <=> (R)-3-Hydroxyoctanoyl-[acyl-carrier protein] + NADP+  (cytosol)
   Genes: WP_093671325.1 or WP_093673146.1 or WP_093673239.1 or WP_093673428.1 or WP_093674616.1

10. 3-hydroxyacyl-[acyl-carrier-protein] dehydratase (n-C8:0) (3HAD80), EC 4.2.1.59
   (R)-3-Hydroxyoctanoyl-[acyl-carrier protein] => H2O + Trans-Oct-2-enoyl-[acyl-carrier protein]  (cytosol)

11. Enoyl-[acyl-carrier-protein] reductase (NADH) (n-C8:0) (EAR80x), EC 2.3.1.-
   H+ + NADH + Trans-Oct-2-enoyl-[acyl-carrier protein] => NAD+ + Octanoyl-ACP (n-C8:0ACP)  (cytosol)

12. 3-oxoacyl-[acyl-carrier-protein] synthase (n-C10:0) (3OAS100), EC 2.3.1.86
   H+ + Malonyl-[acyl-carrier protein] + Octanoyl-ACP (n-C8:0ACP) => 3-Oxodecanoyl-[acyl-carrier protein] + Acyl carrier protein + CO2  (cytosol)
   Genes: WP_093674286.1

13. 3-oxoacyl-[acyl-carrier-protein] reductase (n-C10:0) (3OAR100), EC 2.3.1.86
   3-Oxodecanoyl-[acyl-carrier protein] + H+ + NADPH <=> (R)-3-Hydroxydecanoyl-[acyl-carrier protein] + NADP+  (cytosol)
   Genes: WP_093671325.1 or WP_093673146.1 or WP_093673239.1 or WP_093673428.1 or WP_093674616.1

14. Acyl-[acyl-carrier-protein] synthetase (n-C14:0) (AACPS1), EC 6.2.1.20
   Acyl carrier protein + ATP + Tetradecanoate (n-C14:0) => AMP + Myristoyl-ACP (n-C14:0ACP) + Diphosphate  (cytosol)
   Genes: WP_093670488.1 or (WP_093669608.1 and WP_093670488.1)

15. 3-oxoacyl-[acyl-carrier-protein] synthase (n-C16:0) (3OAS160), EC 2.3.1.86
   H+ + Malonyl-[acyl-carrier protein] + Myristoyl-ACP (n-C14:0ACP) => 3-Oxohexadecanoyl-[acyl-carrier protein] + Acyl carrier protein + CO2  (cytosol)
   Genes: WP_093674286.1

16. 3-oxoacyl-[acyl-carrier-protein] reductase (n-C16:0) (3OAR160), EC 2.3.1.86
   3-Oxohexadecanoyl-[acyl-carrier protein] + H+ + NADPH <=> R-3-hydroxypalmitoyl-[acyl-carrier protein] + NADP+  (cytosol)
   Genes: WP_093671325.1 or WP_093673146.1 or WP_093673239.1 or WP_093673428.1 or WP_093674616.1

17. 3-hydroxyacyl-[acyl-carrier-protein] dehydratase (n-C16:0) (3HAD160), EC 4.2.1.59
   R-3-hydroxypalmitoyl-[acyl-carrier protein] => H2O + Trans-Hexadec-2-enoyl-[acyl-carrier protein]  (cytosol)

18. Enoyl-[acyl-carrier-protein] reductase (NADH) (n-C16:0) (EAR160x), EC 1.3.1.9
   H+ + NADH + Trans-Hexadec-2-enoyl-[acyl-carrier protein] => NAD+ + Palmitoyl-ACP (n-C16:0ACP)  (cytosol)

19. 3-oxoacyl-[acyl-carrier-protein] synthase (n-C18:0) (3OAS180), EC 2.3.1.41
   H+ + Malonyl-[acyl-carrier protein] + Palmitoyl-ACP (n-C16:0ACP) => 3-Oxooctadecanoyl-[acyl-carrier protein] + Acyl carrier protein + CO2  (cytosol)
   Genes: WP_093674286.1

20. 3-oxoacyl-[acyl-carrier-protein] reductase (n-C18:0) (3OAR180), EC 1.1.1.100
   3-Oxooctadecanoyl-[acyl-carrier protein] + H+ + NADPH <=> (R)-3-Hydroxyoctadecanoyl-[acyl-carrier protein] + NADP+  (cytosol)
   Genes: WP_093671325.1 or WP_093673146.1 or WP_093673239.1 or WP_093673428.1 or WP_093674616.1

21. 3-hydroxyacyl-[acyl-carrier-protein] dehydratase (n-C18:0) (3HAD180), EC 4.2.1.61
   (R)-3-Hydroxyoctadecanoyl-[acyl-carrier protein] => H2O + Trans-octadec-2-enoyl-[acyl-carrier protein]  (cytosol)

22. Enoyl-[acyl-carrier-protein] reductase (NADH) (n-C18:0) (EAR180x), EC 1.3.1.9
   H+ + NADH + Trans-octadec-2-enoyl-[acyl-carrier protein] => NAD+ + Octadecanoyl-ACP (n-C18:0ACP)  (cytosol)

23. Acyl-[acyl-carrier-protein] synthetase  (n-C14:1) (AACPS2), EC 6.2.1.20
   Acyl carrier protein + ATP + Tetradecenoate (n-C14:1) => AMP + Diphosphate + Cis-tetradec-7-enoyl-[acyl-carrier protein] (n-C14:1)  (cytosol)
   Genes: WP_093670488.1 or (WP_093669608.1 and WP_093670488.1)

24. 3-oxoacyl-[acyl-carrier-protein] synthase (n-C16:1) (3OAS161), EC 2.3.1.41
   H+ + Malonyl-[acyl-carrier protein] + Cis-tetradec-7-enoyl-[acyl-carrier protein] (n-C14:1) => 3-oxo-cis-palm-9-eoyl-[acyl-carrier protein] + Acyl carrier protein + CO2  (cytosol)
   Genes: WP_093674286.1

25. 3-oxoacyl-[acyl-carrier-protein] reductase (n-C16:1) (3OAR161), EC 1.1.1.100
   3-oxo-cis-palm-9-eoyl-[acyl-carrier protein] + H+ + NADPH => (R)-3-hydroxy-cis-palm-9-eoyl-[acyl-carrier protein] + NADP+  (cytosol)
   Genes: WP_093671325.1 or WP_093673146.1 or WP_093673239.1 or WP_093673428.1 or WP_093674616.1

26. 3-hydroxyacyl-[acyl-carrier-protein] dehydratase (n-C16:1) (3HAD161), EC 4.2.1.61
   (R)-3-hydroxy-cis-palm-9-eoyl-[acyl-carrier protein] => H2O + Trans-3-cis-9-palmitoleoyl-[acyl-carrier protein]  (cytosol)

27. Enoyl-[acyl-carrier-protein] reductase (NADH) (n-C16:1) (EAR161x), EC 1.3.1.9
   H+ + NADH + Trans-3-cis-9-palmitoleoyl-[acyl-carrier protein] => Cis-hexadec-9-enoyl-[acyl-carrier protein] (n-C16:1) + NAD+  (cytosol)

28. 3-oxoacyl-[acyl-carrier-protein] synthase (n-C18:1) (3OAS181), EC 2.3.1.179
   H+ + Cis-hexadec-9-enoyl-[acyl-carrier protein] (n-C16:1) + Malonyl-[acyl-carrier protein] => 3-oxo-cis-vacc-11-enoyl-[acyl-carrier protein] + Acyl carrier protein + CO2  (cytosol)
   Genes: WP_093674286.1

29. 3-oxoacyl-[acyl-carrier-protein] reductase (n-C18:1) (3OAR181), EC 1.1.1.100
   3-oxo-cis-vacc-11-enoyl-[acyl-carrier protein] + H+ + NADPH => (R)-3-hydroxy-cis-vacc-11-enoyl-[acyl-carrier protein] + NADP+  (cytosol)
   Genes: WP_093671325.1 or WP_093673146.1 or WP_093673239.1 or WP_093673428.1 or WP_093674616.1

30. 3-hydroxyacyl-[acyl-carrier-protein] dehydratase (n-C18:1) (3HAD181), EC 4.2.1.61
   (R)-3-hydroxy-cis-vacc-11-enoyl-[acyl-carrier protein] => H2O + Trans-3-cis-11-vacceoyl-[acyl-carrier protein]  (cytosol)

31. Enoyl-[acyl-carrier-protein] reductase (NADH) (n-C18:1) (EAR181x), EC 1.3.1.9
   H+ + NADH + Trans-3-cis-11-vacceoyl-[acyl-carrier protein] => NAD+ + Cis-octadec-11-enoyl-[acyl-carrier protein] (n-C18:1)  (cytosol)

32. Acyl-[acyl-carrier-protein] synthetase  (n-C16:0) (AACPS3), EC 6.2.1.20
   Acyl carrier protein + ATP + Hexadecanoate (n-C16:0) => AMP + Palmitoyl-ACP (n-C16:0ACP) + Diphosphate  (cytosol)
   Genes: WP_093670488.1 or (WP_093669608.1 and WP_093670488.1)

33. Acyl-[acyl-carrier-protein] synthetase  (n-C16:1) (AACPS4)
   Acyl carrier protein + ATP + Hexadecenoate (n-C16:1) => AMP + Cis-hexadec-9-enoyl-[acyl-carrier protein] (n-C16:1) + Diphosphate  (cytosol)
   Genes: WP_093670488.1 or (WP_093669608.1 and WP_093670488.1)

34. Acyl-[acyl-carrier-protein] synthetase  (n-C18:1) (AACPS5)
   Acyl carrier protein + ATP + Octadecenoate (n-C18:1) => AMP + Cis-octadec-11-enoyl-[acyl-carrier protein] (n-C18:1) + Diphosphate  (cytosol)
   Genes: WP_093670488.1 or (WP_093669608.1 and WP_093670488.1)

35. Acyl-[acyl-carrier-protein] synthetase  (n-C18:0) (AACPS6), EC 6.2.1.20
   Acyl carrier protein + ATP + Octadecanoate (n-C18:0) => AMP + Octadecanoyl-ACP (n-C18:0ACP) + Diphosphate  (cytosol)
   Genes: WP_093669608.1 and WP_093670488.1

36. Acyl-[acyl-carrier-protein] synthetase  (n-C12:0) (AACPS7), EC 6.2.1.
   Acyl carrier protein + ATP + Dodecanoate (n-C12:0) => AMP + Dodecanoyl-ACP (n-C12:0ACP) + Diphosphate  (cytosol)
   Genes: WP_093669608.1 and WP_093670488.1

37. 3-oxoacyl-[acyl-carrier-protein] synthase (n-C14:0) (3OAS140), EC 2.3.1.86
   Dodecanoyl-ACP (n-C12:0ACP) + H+ + Malonyl-[acyl-carrier protein] => 3-Oxotetradecanoyl-[acyl-carrier protein] + Acyl carrier protein + CO2  (cytosol)
   Genes: WP_093674286.1

38. 3-oxoacyl-[acyl-carrier-protein] reductase (n-C14:0) (3OAR140), EC 2.3.1.86
   3-Oxotetradecanoyl-[acyl-carrier protein] + H+ + NADPH <=> (R)-3-Hydroxytetradecanoyl-[acyl-carrier protein] + NADP+  (cytosol)
   Genes: WP_093671325.1 or WP_093673146.1 or WP_093673239.1 or WP_093673428.1 or WP_093674616.1

39. Acyl-[acyl-carrier-protein] synthetase  (n-C10:0) (AACPS8), EC 6.2.1.20
   Acyl carrier protein + ATP + Decanoate (n-C10:0) => AMP + Decanoyl-ACP (n-C10:0ACP) + Diphosphate  (cytosol)
   Genes: WP_093669608.1 and WP_093670488.1

40. 3-oxoacyl-[acyl-carrier-protein] synthase (n-C12:0) (3OAS120), EC 2.3.1.86
   Decanoyl-ACP (n-C10:0ACP) + H+ + Malonyl-[acyl-carrier protein] => 3-Oxododecanoyl-[acyl-carrier protein] + Acyl carrier protein + CO2  (cytosol)
   Genes: WP_093674286.1

41. 3-oxoacyl-[acyl-carrier-protein] reductase (n-C12:0) (3OAR120), EC 2.3.1.86
   3-Oxododecanoyl-[acyl-carrier protein] + H+ + NADPH <=> (R)-3-Hydroxydodecanoyl-[acyl-carrier protein] + NADP+  (cytosol)
   Genes: WP_093671325.1 or WP_093673146.1 or WP_093673239.1 or WP_093673428.1 or WP_093674616.1

42. Acyl-[acyl-carrier-protein] synthetase  (n-C8:0) (AACPS9), EC 6.2.1.
   Acyl carrier protein + ATP + Octanoate (n-C8:0) => AMP + Octanoyl-ACP (n-C8:0ACP) + Diphosphate  (cytosol)
   Genes: WP_093669608.1 and WP_093670488.1

43. Fatty-acyl-ACP hydrolase (FA80ACPHi), EC 3.1.2.21
   H2O + Octanoyl-ACP (n-C8:0ACP) => Acyl carrier protein + H+ + Octanoate (n-C8:0)  (cytosol)

44. D-alanine-D-alanine ligase (reversible) (ALAALAr), EC 6.3.2.4
   2 D-Alanine + ATP <=> ADP + D-Alanyl-D-alanine + H+ + Phosphate  (cytosol)
   Genes: WP_093673376.1

45. UDP-N-acetylmuramoyl-L-alanyl-D-glutamyl-meso-2,6-diaminopimeloyl-D-alanyl-D-alanine synthetase (UGMDDS), EC 6.3.2.10
   D-Alanyl-D-alanine + ATP + UDP-N-acetylmuramoyl-L-alanyl-D-gamma-glutamyl-meso-2,6-diaminopimelate => ADP + H+ + Phosphate + UDP-N-acetylmuramoyl-L-alanyl-D-glutamyl-meso-2,6-diaminopimeloyl-D-alanyl-D-alanine  (cytosol)
   Genes: WP_093671755.1

46. Phospho-N-acetylmuramoyl-pentapeptide-transferase (meso-2,6-diaminopimelate) (PAPPT3), EC 2.7.8.13
   Undecaprenyl phosphate + UDP-N-acetylmuramoyl-L-alanyl-D-glutamyl-meso-2,6-diaminopimeloyl-D-alanyl-D-alanine => Undecaprenyl-diphospho-N-acetylmuramoyl-L-alanyl-D-glutamyl-meso-2,6-diaminopimeloyl-D-alanyl-D-alanine + UMP  (cytosol)
   Genes: WP_093671757.1

47. UDP-N-acetylglucosamine-N-acetylmuramyl-(pentapeptide)pyrophosphoryl-undecaprenol N-acetylglucosamine transferase (UAGPT3), EC 2.4.1.227
   UDP-N-acetyl-D-glucosamine + Undecaprenyl-diphospho-N-acetylmuramoyl-L-alanyl-D-glutamyl-meso-2,6-diaminopimeloyl-D-alanyl-D-alanine => H+ + Undecaprenyl-diphospho-N-acetylmuramoyl-(N-acetylglucosamine)-L-ala-D-glu-meso-2,6-diaminopimeloyl-D-ala-D-ala + UDP  (cytosol)
   Genes: WP_093670514.1 or WP_093673815.1

48. PBP substrate translocator (UAAGMDt)
   Undecaprenyl-diphospho-N-acetylmuramoyl-(N-acetylglucosamine)-L-ala-D-glu-meso-2,6-diaminopimeloyl-D-ala-D-ala [cytosol] <=> Undecaprenyl-diphospho-N-acetylmuramoyl-(N-acetylglucosamine)-L-ala-D-glu-meso-2,6-diaminopimeloyl-D-ala-D-ala [extracellular space]

49. Murein polymerizing transglycosylase 2 (three linked units) (MPTG2ex)
   Two linked disacharide pentapeptide murein units (uncrosslinked, middle of chain) + Undecaprenyl-diphospho-N-acetylmuramoyl-(N-acetylglucosamine)-L-ala-D-glu-meso-2,6-diaminopimeloyl-D-ala-D-ala => H+ + Three linked disacharide pentapeptide murein units (uncrosslinked, middle of chain) + Undecaprenyl diphosphate  (extracellular space)
   Genes: WP_093669165.1

50. Murein crosslinking transpeptidase 1A:(A2pm->D-ala) (periplasm) (MCTP2Aex)
   Three linked disacharide pentapeptide murein units (uncrosslinked, middle of chain) => 2 D-Alanine + Three disacharide linked murein units (pentapeptide crosslinked tetrapeptide (A2pm->D-ala) tetrapeptide corsslinked tetrapeptide (A2pm->D-ala)) (middle of chain)  (extracellular space)
   Genes: WP_093669165.1

51. Murein D,D-carboxypeptidase (murein5px4px4p) (periplasm) (MDDCP2ex), EC 3.4.16.4
   H2O + Three disacharide linked murein units (pentapeptide crosslinked tetrapeptide (A2pm->D-ala) tetrapeptide corsslinked tetrapeptide (A2pm->D-ala)) (middle of chain) => D-Alanine + Three disacharide linked murein units (tetrapeptide crosslinked tetrapeptide (A2pm->D-ala) & tetrapeptide corsslinked tetrapeptide (A2pm->D-ala)) (middle of chain)  (extracellular space)
   Genes: WP_093668950.1 or WP_093674292.1

52. Murein polymerizing transglycosylase (MPTGex)
   2 Undecaprenyl-diphospho-N-acetylmuramoyl-(N-acetylglucosamine)-L-ala-D-glu-meso-2,6-diaminopimeloyl-D-ala-D-ala => 2 H+ + Two linked disacharide pentapeptide murein units (uncrosslinked, middle of chain) + 2 Undecaprenyl diphosphate  (extracellular space)
   Genes: WP_093669165.1

53. Murein crosslinking transpeptidase 1A:(A2pm->D-ala) (periplasm) (MCTP1Aex)
   Two linked disacharide pentapeptide murein units (uncrosslinked, middle of chain) => D-Alanine + Two disacharide linked murein units, pentapeptide crosslinked tetrapeptide (A2pm->D-ala) (middle of chain)  (extracellular space)
   Genes: WP_093669165.1

54. Murein D,D-carboxypeptidase (murein5px4p) (periplasm) (MDDCP1ex), EC 3.4.16.4
   H2O + Two disacharide linked murein units, pentapeptide crosslinked tetrapeptide (A2pm->D-ala) (middle of chain) => D-Alanine + Two disacharide linked murein units, tetrapeptide corsslinked tetrapeptide (A2pm->D-ala) (middle of chain)  (extracellular space)
   Genes: WP_093668950.1 or WP_093674292.1

55. Murein crosslinking transpeptidase 1B:(A2pm->A2pm) (periplasm) (MCTP1Bex)
   Two linked disacharide pentapeptide murein units (uncrosslinked, middle of chain) => D-Alanyl-D-alanine + Two disacharide linked murein units, pentapeptide corsslinked tripeptide (A2pm->A2pm) (middle of chain)  (extracellular space)
   Genes: WP_093669165.1

56. Murein D,D-carboxypeptidase (murein5p5p) (periplasm) (MDDCP3ex), EC 3.4.16.4
   H2O + Two linked disacharide pentapeptide murein units (uncrosslinked, middle of chain) => D-Alanine + Two linked disacharide pentapeptide and tetrapeptide murein units (uncrosslinked, middle of chain)  (extracellular space)
   Genes: WP_093668950.1 or WP_093674292.1

57. Murein D,D-carboxypeptidase (murein5p4p) (periplasm) (MDDCP4ex), EC 3.4.16.4
   H2O + Two linked disacharide pentapeptide and tetrapeptide murein units (uncrosslinked, middle of chain) => D-Alanine + Two linked disacharide tetrapeptide murein units (uncrosslinked, middle of chain)  (extracellular space)
   Genes: WP_093668950.1 or WP_093674292.1

58. Ethanolamine ammonia-lyase (ETHAAL), EC 4.3.1.7
   Ethanolamine => Acetaldehyde + Ammonium  (cytosol)
   Genes: WP_093673689.1 and WP_093673691.1

59. Fatty-acid-CoA ligase (decanoate transport via vectoral Co-A coupling) (FACOAL100t2pp)
   ATP [cytosol] + CoA [cytosol] + Decanoate (n-C10:0) [periplasm] + H+ [periplasm] => AMP [cytosol] + Decanoyl-CoA (n-C10:0CoA) [cytosol] + H+ [cytosol] + Diphosphate [cytosol]
   Genes: WP_093672062.1

60. Fatty-acid-CoA thioesterase (decanoate) (FACOAE100), EC 3.1.2.2
   Decanoyl-CoA (n-C10:0CoA) + H2O => CoA + Decanoate (n-C10:0) + H+  (cytosol)

61. Fatty-acid-CoA ligase (dodecanoate transport via vectoral Co-A coupling) (FACOAL120t2pp)
   ATP [cytosol] + CoA [cytosol] + Dodecanoate (n-C12:0) [periplasm] + H+ [periplasm] => AMP [cytosol] + Dodecanoyl-CoA (n-C12:0CoA) [cytosol] + H+ [cytosol] + Diphosphate [cytosol]
   Genes: WP_093672062.1

62. Fatty-acid-CoA ligase (tetradecanoate transport via vectoral Co-A coupling) (FACOAL140t2pp)
   ATP [cytosol] + CoA [cytosol] + H+ [periplasm] + Tetradecanoate (n-C14:0) [periplasm] => AMP [cytosol] + H+ [cytosol] + Diphosphate [cytosol] + Tetradecanoyl-CoA (n-C14:0CoA) [cytosol]
   Genes: WP_093672062.1

63. Fatty-acid-CoA thioesterase (tetradecanoate) (FACOAE140), EC 3.1.2.2
   H2O + Tetradecanoyl-CoA (n-C14:0CoA) => CoA + H+ + Tetradecanoate (n-C14:0)  (cytosol)
   Genes: WP_093673372.1

64. Fatty-acid-CoA ligase (tetradecenoate transport via vectoral Co-A coupling) (FACOAL141t2pp)
   ATP [cytosol] + CoA [cytosol] + H+ [periplasm] + Tetradecenoate (n-C14:1) [periplasm] => AMP [cytosol] + H+ [cytosol] + Diphosphate [cytosol] + Tetradecenoyl-CoA (n-C14:1CoA) [cytosol]
   Genes: WP_093672062.1

65. Fatty-acid-CoA thioesterase (tetradecenoate) (FACOAE141)
   H2O + Tetradecenoyl-CoA (n-C14:1CoA) => CoA + H+ + Tetradecenoate (n-C14:1)  (cytosol)

66. Fatty-acid-CoA ligase (hexadecanoate transport via vectoral Co-A coupling) (FACOAL160t2pp)
   ATP [cytosol] + CoA [cytosol] + H+ [periplasm] + Hexadecanoate (n-C16:0) [periplasm] => AMP [cytosol] + H+ [cytosol] + Palmitoyl-CoA (n-C16:0CoA) [cytosol] + Diphosphate [cytosol]
   Genes: WP_093672062.1

67. Fatty-acid-CoA thioesterase (hexadecanoate) (FACOAE160), EC 3.1.2.22
   H2O + Palmitoyl-CoA (n-C16:0CoA) => CoA + H+ + Hexadecanoate (n-C16:0)  (cytosol)
   Genes: WP_093673372.1

68. Fatty-acid-CoA ligase (hexadecenoate transport via vectoral Co-A coupling) (FACOAL161t2pp)
   ATP [cytosol] + CoA [cytosol] + H+ [periplasm] + Hexadecenoate (n-C16:1) [periplasm] => AMP [cytosol] + H+ [cytosol] + Hexadecenoyl-CoA (n-C16:1CoA) [cytosol] + Diphosphate [cytosol]
   Genes: WP_093672062.1

69. Fatty-acid-CoA thioesterase (hexadecenoate) (FACOAE161)
   H2O + Hexadecenoyl-CoA (n-C16:1CoA) => CoA + H+ + Hexadecenoate (n-C16:1)  (cytosol)
   Genes: WP_093673372.1

70. Fatty-acid-CoA ligase (octadecanoate transport via vectoral Co-A coupling) (FACOAL180t2pp)
   ATP [cytosol] + CoA [cytosol] + H+ [periplasm] + Octadecanoate (n-C18:0) [periplasm] => AMP [cytosol] + H+ [cytosol] + Diphosphate [cytosol] + Stearoyl-CoA (n-C18:0CoA) [cytosol]
   Genes: WP_093672062.1

71. Fatty-acid-CoA thioesterase (octadecanoate) (FACOAE180), EC 3.1.2.2
   H2O + Stearoyl-CoA (n-C18:0CoA) => CoA + H+ + Octadecanoate (n-C18:0)  (cytosol)

72. Fatty-acid-CoA ligase (octadecenoate transport via vectoral Co-A coupling) (FACOAL181t2pp)
   ATP [cytosol] + CoA [cytosol] + H+ [periplasm] + Octadecenoate (n-C18:1) [periplasm] => AMP [cytosol] + H+ [cytosol] + Octadecenoyl-CoA (n-C18:1CoA) [cytosol] + Diphosphate [cytosol]
   Genes: WP_093672062.1

73. Fatty-acid-CoA ligase (hexanoate transport via vectoral Co-A coupling) (FACOAL60t2pp)
   ATP [cytosol] + CoA [cytosol] + H+ [periplasm] + Hexanoate (n-C6:0) [periplasm] => AMP [cytosol] + H+ [cytosol] + Hexanoyl-CoA (n-C6:0CoA) [cytosol] + Diphosphate [cytosol]
   Genes: WP_093672062.1

74. Fatty-acid-CoA thioesterase (hexanoate) (FACOAE60)
   H2O + Hexanoyl-CoA (n-C6:0CoA) => CoA + H+ + Hexanoate (n-C6:0)  (cytosol)

75. Fatty-acid-CoA ligase (octanoate transport via vectoral Co-A coupling) (FACOAL80t2pp)
   ATP [cytosol] + CoA [cytosol] + H+ [periplasm] + Octanoate (n-C8:0) [periplasm] => AMP [cytosol] + H+ [cytosol] + Octanoyl-CoA (n-C8:0CoA) [cytosol] + Diphosphate [cytosol]
   Genes: WP_093672062.1

76. Fatty-acid-CoA thioesterase (octanoate) (FACOAE80)
   H2O + Octanoyl-CoA (n-C8:0CoA) => CoA + H+ + Octanoate (n-C8:0)  (cytosol)

77. Glucosamine-1-phosphate N-acetyltransferase (G1PACT), EC 2.3.1.157
   Acetyl-CoA + D-Glucosamine 1-phosphate => N-Acetyl-D-glucosamine 1-phosphate + CoA + H+  (cytosol)
   Genes: WP_093671089.1

78. UDP-N-acetylglucosamine diphosphorylase (UAGDP), EC 2.7.7.23
   N-Acetyl-D-glucosamine 1-phosphate + H+ + UTP => Diphosphate + UDP-N-acetyl-D-glucosamine  (cytosol)
   Genes: WP_093671089.1

79. UDP-N-acetylglucosamine 1-carboxyvinyltransferase (UAGCVT), EC 2.5.1.7
   Phosphoenolpyruvate + UDP-N-acetyl-D-glucosamine => Phosphate + UDP-N-acetyl-3-O-(1-carboxyvinyl)-D-glucosamine  (cytosol)
   Genes: WP_093670751.1 or WP_093670795.1

80. UDP-N-acetylenolpyruvoylglucosamine reductase (UAPGR), EC 1.3.1.98
   H+ + NADPH + UDP-N-acetyl-3-O-(1-carboxyvinyl)-D-glucosamine => NADP+ + UDP-N-acetylmuramate  (cytosol)
   Genes: WP_093670298.1

81. UDP-N-acetylmuramoyl-L-alanine synthetase (UAMAS), EC 6.3.2.8
   L-Alanine + ATP + UDP-N-acetylmuramate => ADP + H+ + Phosphate + UDP-N-acetylmuramoyl-L-alanine  (cytosol)
   Genes: WP_093671906.1

82. UDP-N-acetylmuramoyl-L-alanyl-D-glutamate synthetase (UAMAGS), EC 6.3.2.9
   ATP + D-Glutamate + UDP-N-acetylmuramoyl-L-alanine => ADP + H+ + Phosphate + UDP-N-acetylmuramoyl-L-alanyl-D-glutamate  (cytosol)
   Genes: WP_093671759.1

83. UDP-N-acetylmuramoyl-L-alanyl-D-glutamyl-meso-2,6-diaminopimelate synthetase (UAAGDS), EC 6.3.2.13
   Meso-2,6-Diaminoheptanedioate + ATP + UDP-N-acetylmuramoyl-L-alanyl-D-glutamate => ADP + H+ + Phosphate + UDP-N-acetylmuramoyl-L-alanyl-D-gamma-glutamyl-meso-2,6-diaminopimelate  (cytosol)
   Genes: WP_093671753.1

84. Alpha-D-glucose cytidylyltransferase (G1PCTYT), EC 2.7.7.33
   CTP + D-Glucose 1-phosphate + H+ <=> Diphosphate + CDP-glucose  (cytosol)

85. CDP glucose 4 6 dehydratase (CDPGLC46DH), EC 4.2.1.45
   CDP-glucose => H2O + CDP-4-dehydro-6-deoxy-D-glucose  (cytosol)

86. CDP 4 dehydro 6 deoxyglucose reductase (CDP4D6DGLCRx)
   H+ + NADH + CDP-4-dehydro-6-deoxy-D-glucose => H2O + NAD+ + CDP-4-dehydro-3-6-dideoxy-D-glucose  (cytosol)

87. CDP abequose synthase (CDPABEQS)
   H+ + NADH + CDP-4-dehydro-3-6-dideoxy-D-glucose => NAD+ + CDP-abequose  (cytosol)

88. Glucose-1-phosphate thymidylyltransferase (G1PTT), EC 2.7.7.24
   DTTP + D-Glucose 1-phosphate + H+ => DTDPglucose + Diphosphate  (cytosol)
   Genes: WP_093674719.1

89. DTDPglucose 4,6-dehydratase (TDPGDH), EC 4.2.1.46
   DTDPglucose => DTDP-4-dehydro-6-deoxy-D-glucose + H2O  (cytosol)
   Genes: WP_093671137.1 or WP_093674717.1

90. DTDP-4-dehydrorhamnose 3,5-epimerase (TDPDRE), EC 5.1.3.13
   DTDP-4-dehydro-6-deoxy-D-glucose => DTDP-4-dehydro-6-deoxy-L-mannose  (cytosol)
   Genes: WP_093674718.1

91. DTDP-4-dehydrorhamnose reductase (TDPDRR), EC 1.1.1.133
   DTDP-4-dehydro-6-deoxy-L-mannose + H+ + NADPH => DTDP-L-rhamnose + NADP+  (cytosol)
   Genes: WP_093674716.1

92. UTP-glucose-1-phosphate uridylyltransferase (irreversible) (GALUi), EC 2.7.7.9
   D-Glucose 1-phosphate + H+ + UTP => Diphosphate + UDPglucose  (cytosol)
   Genes: WP_093674729.1

93. UDPglucose 6-dehydrogenase (UDPGD), EC 1.1.1.22
   H2O + 2 NAD+ + UDPglucose => 3 H+ + 2 NADH + UDP-D-glucuronate  (cytosol)
   Genes: WP_093674728.1

94. Glutamine-fructose-6-phosphate transaminase (GF6PTA), EC 2.6.1.16
   D-Fructose 6-phosphate + L-Glutamine => D-Glucosamine 6-phosphate + L-Glutamate  (cytosol)
   Genes: WP_093672977.1 or WP_093673400.1

95. Phosphoglucosamine mutase (PGAMT), EC 5.4.2.10
   D-Glucosamine 1-phosphate <=> D-Glucosamine 6-phosphate  (cytosol)
   Genes: WP_093673402.1

96. Glutamate racemase (GLUR), EC 5.1.1.3
   D-Glutamate <=> L-Glutamate  (cytosol)
   Genes: WP_093671450.1

97. Mannose-1-phosphate guanylyltransferase (GDP) (MAN1PT2), EC 2.7.7.22
   GDP + H+ + D-Mannose 1-phosphate => GDP-D-mannose + Phosphate  (cytosol)
   Genes: WP_093671319.1

98. Murein D,D-carboxypeptidase (murein5p3p) (periplasm) (MDDCP5ex), EC 3.4.16.4
   H2O + Two linked disacharide pentapeptide and tripeptide murein units (uncrosslinked, middle of chain) => D-Alanine + Two linked disacharide tetrapeptide and tripeptide murein units (uncrosslinked, middle of chain)  (extracellular space)
   Genes: WP_093668950.1 or WP_093674292.1

99. Myo-inositol 1-phosphatase (MI1PP), EC 3.1.3.25
   H2O + 1D-myo-Inositol 1-phosphate => Myo-Inositol + Phosphate  (cytosol)
   Genes: WP_093671699.1

100. O-antigen Acetyl-Transferase (OACT)
   Acetyl-CoA + Undecaprenyl diphosphate galactose-rhamnose-mannose-abequose => CoA + Undecaprenyl diphosphate galactose-rhamnose-mannose-abequose-acetyl  (cytosol)

101. Undecaprenyl-diphosphatase (UDCPDP)
   H2O + Undecaprenyl diphosphate => H+ + Phosphate + Undecaprenyl phosphate  (cytosol)
   Genes: WP_093670911.1 or WP_093674308.1

102. Undecaprenyl phosphate transport (external to cytoplasm) (UDCPPtexi)
   Undecaprenyl phosphate [extracellular space] => Undecaprenyl phosphate [cytosol]

Genes: WP_093671325.1, WP_093673146.1, WP_093673239.1, WP_093673428.1, WP_093674616.1, WP_093674286.1, WP_093670488.1, WP_093669608.1, WP_093673376.1, WP_093673689.1, WP_093673691.1, WP_093673372.1, WP_093672062.1, WP_093671089.1, WP_093674719.1, WP_093674729.1, WP_093672977.1, WP_093673400.1, WP_093671450.1, WP_093671319.1, WP_093669165.1, WP_093668950.1, WP_093674292.1, WP_093671699.1, WP_093671757.1, WP_093673402.1, WP_093674718.1, WP_093674716.1, WP_093671137.1, WP_093674717.1, WP_093671753.1, WP_093670751.1, WP_093670795.1, WP_093670514.1, WP_093673815.1, WP_093671759.1, WP_093671906.1, WP_093670298.1, WP_093670911.1, WP_093674308.1, WP_093674728.1, WP_093671755.1